Pyrimidine synthesis in Staphylococcus pettenkoferi VCU012
Subsystem of AGORA2 Staphylococcus pettenkoferi VCU012, a genome-scale metabolic model of Staphylococcus pettenkoferi VCU012, version 2.01. It holds 23 reactions and 15 genes.

1. Carbamoyl-Phosphate Synthase (Glutamine-Hydrolysing) (CBPS), EC 6.3.5.5
   2 ATP + L-glutamine + H2O + Bicarbonate -> 2 ADP + Carbamoyl phosphate + L-glutamate + 2 H+ + phosphate  (cytosol)
   Genes: 904314.5.1944_1.peg or 904314.5.1945_4.peg

2. aspartate carbamoyltransferase (ASPCT), EC 2.1.3.2
   L-aspartate + Carbamoyl phosphate -> N-Carbamoyl-L-aspartate + H+ + phosphate  (cytosol)
   Genes: 904314.5.1947_5.peg

3. Dihydroorotase (DHORTS), EC 3.5.2.3
   (S)-dihydroorotate + H2O <-> N-Carbamoyl-L-aspartate + H+  (cytosol)
   Genes: 904314.5.1946_6.peg

4. CTP Synthase (Glutamine) (CTPS2), EC 6.3.4.2
   ATP + L-glutamine + H2O + UTP -> ADP + CTP + L-glutamate + 2 H+ + phosphate  (cytosol)
   Genes: 904314.5.753_19.peg

5. dihydoorotic acid dehydrogenase (quinone8) (DHORD2), EC 1.3.5.2
   (S)-dihydroorotate + Ubiquinone-8 -> Orotate + Ubiquinol-8  (cytosol)
   Genes: 904314.5.541_7.peg

6. Orotidine-5-phosphate pyrophosphate phosphoribosyltransferase (OROTPT), EC 2.4.2.10
   Orotate + 5-Phospho-alpha-D-ribose 1-diphosphate -> Orotidine 5-phosphate + Diphosphate  (cytosol)
   Genes: 904314.5.1942_13.peg

7. Orotidine-5-Phosphate Decarboxylase (OMPDC), EC 4.1.1.23
   H+ + Orotidine 5-phosphate -> CO2 + UMP  (cytosol)
   Genes: 904314.5.1943_14.peg

8. dihydroorotic acid (menaquinone-8) (DHORD5), EC 1.3.5.2
   (S)-dihydroorotate + Menaquinone 8 -> Menaquinol 8 + Orotate  (cytosol)
   Genes: 904314.5.541_7.peg

9. Uridine Kinase (ATP:Uridine) (URIK1), EC 2.7.1.213, 2.7.1.48
   ATP + Uridine -> ADP + H+ + UMP  (cytosol)
   Genes: g.28242.CDS.851

10. cytidine kinase (dCTP:Cytidine) (URIK10), EC 2.7.1.48
   Cytidine + dCTP -> CMP + dCDP + H+  (cytosol)
   Genes: g.28242.CDS.851

11. cytidine kinase (dUTP:Cytidine) (URIK11), EC 2.7.1.48
   Cytidine + dUTP -> CMP + dUDP + H+  (cytosol)
   Genes: g.28242.CDS.851

12. cytidine kinase (dATP:Cytidine) (URIK12), EC 2.7.1.48
   Cytidine + dATP -> CMP + dADP + H+  (cytosol)
   Genes: g.28242.CDS.851

13. cytidine kinase (dGTP:Cytidine) (URIK13), EC 2.7.1.48
   Cytidine + dGTP -> CMP + dGDP + H+  (cytosol)
   Genes: g.28242.CDS.851

14. cytidine kinase (dTTP:Cytidine) (URIK14), EC 2.7.1.48
   Cytidine + dTTP -> CMP + dTDP + H+  (cytosol)
   Genes: g.28242.CDS.851

15. uridine kinase (GTP:Uridine) (URIK2), EC 2.7.1.48
   GTP + Uridine -> GDP + H+ + UMP  (cytosol)
   Genes: g.28242.CDS.851

16. uridine kinase (ITP:Uridine) (URIK3), EC 2.7.1.48
   ITP(3-) + Uridine -> H+ + IDP(3-) + UMP  (cytosol)
   Genes: g.28242.CDS.851

17. uridine kinase (UTP:Uridine) (URIK4), EC 2.7.1.48
   Uridine + UTP -> H+ + UDP + UMP  (cytosol)
   Genes: g.28242.CDS.851

18. uridine kinase (dCTP:Uridine) (URIK5), EC 2.7.1.48
   dCTP + Uridine -> dCDP + H+ + UMP  (cytosol)
   Genes: g.28242.CDS.851

19. uridine kinase (dUTP:Uridine) (URIK6), EC 2.7.1.48
   dUTP + Uridine -> dUDP + H+ + UMP  (cytosol)
   Genes: g.28242.CDS.851

20. uridine kinase (dATP:Uridine) (URIK7), EC 2.7.1.48
   dATP + Uridine -> dADP + H+ + UMP  (cytosol)
   Genes: g.28242.CDS.851

21. uridine kinase (dGTP:Uridine) (URIK8), EC 2.7.1.48
   dGTP + Uridine -> dGDP + H+ + UMP  (cytosol)
   Genes: g.28242.CDS.851

22. uridine kinase (dTTP:Uridine) (URIK9), EC 2.7.1.48
   dTTP + Uridine -> dTDP + H+ + UMP  (cytosol)
   Genes: g.28242.CDS.851

23. yUMP synthetase (YUMPS), EC 4.2.1.70
   alpha-D-Ribose 5-phosphate + uracil <-> H2O + Pseudouridine 5-phosphate  (cytosol)
   Genes: (g.28242.CDS.1904 and g.28242.CDS.784) or (unknown gene and g.28242.CDS.2092 and unknown gene and (g.28242.CDS.2097 or g.28242.CDS.2033) and g.28242.CDS.2197 and unknown gene)

Genes: 904314.5.1947_5.peg, 904314.5.1944_1.peg, 904314.5.1945_4.peg, 904314.5.753_19.peg, 904314.5.541_7.peg, 904314.5.1946_6.peg, 904314.5.1943_14.peg, 904314.5.1942_13.peg, g.28242.CDS.851, g.28242.CDS.1904, g.28242.CDS.784, g.28242.CDS.2092, g.28242.CDS.2097, g.28242.CDS.2033, g.28242.CDS.2197